One subsystem of AGORA2 Lachnospiraceae nov ERR1204058, a genome-scale metabolic model of Lachnospiraceae nov ERR1204058, version 2.01: 10 reactions and 8 genes.
Reactions are grouped by the subsystem they have in other AGORA2 strains.

- ATP + NAD+ -> ADP + H+ + NADP+ in the cytoplasm. NAD Kinase (EC 2.7.1.23), encoded by ERR1204058.contigs.RAST.CDS.3067.
- dTTP + NAD+ -> dTDP + H+ + NADP+ in the cytoplasm. NAD kinase (dTTP) (EC 2.7.1.23), encoded by ERR1204058.contigs.RAST.CDS.3067.
- phosphate + N-Ribosylnicotinamide <-> H+ + Nicotinamide + alpha-D-Ribose 1-phosphate in the cytoplasm. Purine-Nucleoside Phosphorylase (EC 2.4.2.-, 2.4.2.1), encoded by ERR1204058.contigs.RAST.CDS.3274 or ERR1204058.contigs.RAST.CDS.3869.
- H2O + Nicotinamide -> Nicotinate + Ammonium in the cytoplasm. nicotinamidase (EC 3.5.1.19), encoded by ERR1204058.contigs.RAST.CDS.1408.
- H+ + Nicotinate + 5-Phospho-alpha-D-ribose 1-diphosphate -> Nicotinate D-ribonucleotide + Diphosphate in the cytoplasm. NAPRTase (EC 2.4.2.11), encoded by ERR1204058.contigs.RAST.CDS.1409.
- ATP + H+ + Nicotinate D-ribonucleotide -> Deamino-NAD+ + Diphosphate in the cytoplasm. Nicotinate-Nucleotide Adenylyltransferase (EC 2.7.7.1, 2.7.7.18), encoded by ERR1204058.contigs.RAST.CDS.3218.
- ATP + Deamino-NAD+ + Ammonium -> AMP + H+ + NAD+ + Diphosphate in the cytoplasm. NAD synthase (nh3) (EC 6.3.1.5, 6.3.5.1), encoded by ERR1204058.contigs.RAST.CDS.3580.
- ATP + Deamino-NAD+ + L-glutamine + H2O -> AMP + L-glutamate + H+ + NAD+ + Diphosphate in the cytoplasm. NAD Synthase (Glutamine-Hydrolysing) (EC 6.3.5.1), encoded by ERR1204058.contigs.RAST.CDS.3580.
- 5,6-Dimethylbenzimidazole + Nicotinate D-ribonucleotide -> N1-(5-Phospho-alpha-D-ribosyl)-5,6-dimethylbenzimidazole + H+ + Nicotinate in the cytoplasm. Nicotinate-nucleotide dimethylbenzimidazole phosphoribosyltransferase (EC 2.4.2.21), encoded by ERR1204058.contigs.RAST.CDS.659.
- H+ + Nicotinate + alpha-D-Ribose 1-phosphate <-> Nicotinate D-ribonucleoside + phosphate in the cytoplasm. nucleotide phosphatase (EC 2.4.2.1), encoded by ERR1204058.contigs.RAST.CDS.3274 or ERR1204058.contigs.RAST.CDS.3869.

Genes: ERR1204058.contigs.RAST.CDS.3067, ERR1204058.contigs.RAST.CDS.3580, ERR1204058.contigs.RAST.CDS.1409, ERR1204058.contigs.RAST.CDS.1408, ERR1204058.contigs.RAST.CDS.3218, ERR1204058.contigs.RAST.CDS.659, ERR1204058.contigs.RAST.CDS.3274, ERR1204058.contigs.RAST.CDS.3869

Subsystem: NAD metabolism